Phenylalanine, tyrosine and tryptophan biosynthesis - Parasphingorhabdus cellanae
KEGG pathway parj00400
Organism: Parasphingorhabdus cellanae (Prokaryotes > Bacteria > Alphaproteobacteria > Parasphingorhabdus)
Projected from a reference pathway through KEGG orthologs, so not all of it need apply to this organism.
Only part of this genome's gene assignments is listed here.
Class: Metabolism > Amino acid metabolism

Shikimate pathway, phosphoenolpyruvate + erythrose-4P => chorismate (module M00022, complete in this genome):
1. Phosphoenolpyruvate + D-Erythrose 4-phosphate => 2-Dehydro-3-deoxy-D-arabino-heptonate 7-phosphate. Phosphoenolpyruvate + D-Erythrose 4-phosphate + H2O <=> 2-Dehydro-3-deoxy-D-arabino-heptonate 7-phosphate + Orthophosphate (R01826, EC 2.5.1.54). Catalysed by 3-deoxy-7-phosphoheptulonate synthase: J4G78_06780.
2. 2-Dehydro-3-deoxy-D-arabino-heptonate 7-phosphate => 3-Dehydroquinate. 2-Dehydro-3-deoxy-D-arabino-heptonate 7-phosphate <=> 3-Dehydroquinate + Orthophosphate (R03083, EC 4.2.3.4). Catalysed by 3-dehydroquinate synthase: J4G78_06020.
3. 3-Dehydroquinate <=> 3-Dehydroshikimate. 3-Dehydroquinate <=> 3-Dehydroshikimate + H2O (R03084, EC 4.2.1.10). Catalysed by 3-dehydroquinate dehydratase II: aroQ (J4G78_12500).
4. 3-Dehydroshikimate <=> Shikimate. Shikimate + NADP+ <=> 3-Dehydroshikimate + NADPH + H+ (R02413, EC 1.1.1.25). Catalysed by shikimate dehydrogenase: aroE (J4G78_10785).
5. Shikimate => Shikimate 3-phosphate. ATP + Shikimate <=> ADP + Shikimate 3-phosphate (R02412, EC 2.7.1.71). Catalysed by shikimate kinase: J4G78_06015.
6. Shikimate 3-phosphate <=> 5-O-(1-Carboxyvinyl)-3-phosphoshikimate. Phosphoenolpyruvate + Shikimate 3-phosphate <=> Orthophosphate + 5-O-(1-Carboxyvinyl)-3-phosphoshikimate (R03460, EC 2.5.1.19). Catalysed by 3-phosphoshikimate 1-carboxyvinyltransferase: aroA (J4G78_05920).
7. 5-O-(1-Carboxyvinyl)-3-phosphoshikimate => Chorismate. 5-O-(1-Carboxyvinyl)-3-phosphoshikimate <=> Chorismate + Orthophosphate (R01714, EC 4.2.3.5). Catalysed by chorismate synthase: aroC (J4G78_07710).

Tryptophan biosynthesis, chorismate => tryptophan (module M00023, partly present):
1. Chorismate => Anthranilate. Chorismate + Ammonia <=> Anthranilate + Pyruvate + H2O (R00985, EC 4.1.3.27). Catalysed by anthranilate synthase component I: trpE (J4G78_00315); anthranilate synthase component II: J4G78_00285. Alternatively: Chorismate + L-Glutamine <=> Anthranilate + Pyruvate + L-Glutamate (R00986, EC 4.1.3.27). Catalysed by anthranilate synthase component I: trpE; anthranilate synthase component II: J4G78_00285.
2. Anthranilate <=> N-(5-Phospho-D-ribosyl)anthranilate. N-(5-Phospho-D-ribosyl)anthranilate + Diphosphate <=> Anthranilate + 5-Phospho-alpha-D-ribose 1-diphosphate (R01073, EC 2.4.2.18). Catalysed by anthranilate phosphoribosyltransferase: trpD (J4G78_00275).
3. N-(5-Phospho-D-ribosyl)anthranilate <=> 1-(2-Carboxyphenylamino)-1-deoxy-D-ribulose 5-phosphate (R03509, EC 5.3.1.24). Catalysed by phosphoribosylanthranilate isomerase: J4G78_17800.
4. 1-(2-Carboxyphenylamino)-1-deoxy-D-ribulose 5-phosphate <=> Indoleglycerol phosphate. 1-(2-Carboxyphenylamino)-1-deoxy-D-ribulose 5-phosphate <=> Indoleglycerol phosphate + CO2 + H2O (R03508, EC 4.1.1.48). Catalysed by indole-3-glycerol phosphate synthase: trpC (J4G78_00270).
5. Indoleglycerol phosphate <=> L-Tryptophan. L-Serine + Indoleglycerol phosphate <=> L-Tryptophan + D-Glyceraldehyde 3-phosphate + H2O (R02722, EC 4.2.1.20). Catalysed by tryptophan synthase alpha chain: trpA (J4G78_17790).

Phenylalanine biosynthesis, chorismate => phenylpyruvate => phenylalanine (module M00024, partly present):
1. Chorismate <=> Prephenate (R01715, EC 5.4.99.5). Catalysed by chorismate mutase: J4G78_04540.
2. Prephenate => Phenylpyruvate. Prephenate <=> Phenylpyruvate + H2O + CO2 (R01373, EC 4.2.1.51). Catalysed by prephenate dehydratase: J4G78_07770.
3. Phenylpyruvate <=> L-Phenylalanine. L-Phenylalanine + 2-Oxoglutarate <=> Phenylpyruvate + L-Glutamate (R00694, EC 2.6.1.1, 2.6.1.9). Catalysed by aspartate aminotransferase: J4G78_06350; aspartate aminotransferase: J4G78_16800; histidinol-phosphate aminotransferase: J4G78_11175.

Further reactions:
- Prephenate <=> 3-(4-Hydroxyphenyl)pyruvate. Prephenate + NAD+ <=> 3-(4-Hydroxyphenyl)pyruvate + CO2 + NADH + H+ (R01728, EC 1.3.1.12). Catalysed by cyclohexadieny/prephenate dehydrogenase: J4G78_11170.
- 3-(4-Hydroxyphenyl)pyruvate <=> L-Tyrosine. L-Tyrosine + 2-Oxoglutarate <=> 3-(4-Hydroxyphenyl)pyruvate + L-Glutamate (R00734, EC 2.6.1.1, 2.6.1.9). Catalysed by aspartate aminotransferase: J4G78_06350; aspartate aminotransferase: J4G78_16800; histidinol-phosphate aminotransferase: J4G78_11175.
- L-Arogenate => L-Tyrosine. L-Arogenate + NAD+ <=> L-Tyrosine + CO2 + NADH + H+ (R00732, EC 1.3.1.43). Catalysed by cyclohexadieny/prephenate dehydrogenase: J4G78_11170.
- L-Arogenate => L-Phenylalanine. L-Arogenate <=> L-Phenylalanine + H2O + CO2 (R00691, EC 4.2.1.51). Catalysed by prephenate dehydratase: J4G78_07770.
- Indoleglycerol phosphate <=> Indole. Indoleglycerol phosphate <=> Indole + D-Glyceraldehyde 3-phosphate (R02340, EC 4.2.1.20). Catalysed by tryptophan synthase alpha chain: trpA.
- Indole => L-Tryptophan. L-Serine + Indole <=> L-Tryptophan + H2O (R00674, EC 4.2.1.20). Catalysed by tryptophan synthase alpha chain: trpA.
- L-Phenylalanine => L-Tyrosine. Tetrahydrobiopterin + L-Phenylalanine + Oxygen <=> Dihydrobiopterin + L-Tyrosine + H2O (R01795, EC 1.14.16.1). Catalysed by phenylalanine-4-hydroxylase: J4G78_03425.

Modules complete in this genome:
- Shikimate pathway, phosphoenolpyruvate + erythrose-4P => chorismate (M00022)
